GMP biosynthesis in Streptococcus danieliae

Class: Purine metabolism. Proteins placed by automatic annotation (unreviewed entries).

Sub-pathway: GMP from XMP (L-Gln route)
Step 1 of 1: GMP synthase (glutamine-hydrolyzing) (EC 6.3.5.2). Genes: guaA (HZY93_07105, A0A7Z0RRZ7)
  XMP + L-glutamine + ATP + H2O = GMP + L-glutamate + AMP + diphosphate + 2 H(+) [RHEA:11680]
